N-acetylmuramate degradation in Rhizobium freirei PRF 81

Class: Amino-sugar metabolism. Proteins placed by automatic annotation (unreviewed entries).

Member: N-acetylmuramic acid 6-phosphate etherase (EC 4.2.1.126). Genes: murQ (RHSP_54925, N6U4I8)
  N-acetyl-D-muramate 6-phosphate + H2O = N-acetyl-D-glucosamine 6-phosphate + (R)-lactate [RHEA:26410]
